# Riboflavin metabolism - Archaeoglobus profundus
KEGG pathway apo00740
Organism: Archaeoglobus profundus (Prokaryotes > Archaea > Methanobacteriota > Archaeoglobus)
Derived from the reference map by orthology, which does not show that the pathway is active here.
Class: Metabolism > Metabolism of cofactors and vitamins

Riboflavin biosynthesis, fungi, GTP => riboflavin/FMN/FAD (module M00911, partly present)
Step 1: GTP => 2,5-Diamino-6-(5-phospho-D-ribosylamino)pyrimidin-4(3H)-one. GTP + 4 H2O <=> Formate + 2,5-Diamino-6-(5-phospho-D-ribosylamino)pyrimidin-4(3H)-one + 2 Orthophosphate (R00425, EC 3.5.4.25). Catalysed by 3,4-dihydroxy 2-butanone 4-phosphate synthase / GTP cyclohydrolase II: Arcpr_1140.
Step 2: 2,5-Diamino-6-(5-phospho-D-ribosylamino)pyrimidin-4(3H)-one => 2,5-Diamino-6-(5-phospho-D-ribitylamino)pyrimidin-4(3H)-one. 2,5-Diamino-6-(5-phospho-D-ribosylamino)pyrimidin-4(3H)-one + NADH + H+ <=> 2,5-Diamino-6-(5-phospho-D-ribitylamino)pyrimidin-4(3H)-one + NAD+ (R09375, EC 1.1.1.302). Catalysed by 2,5-diamino-6-(ribosylamino)-4(3H)-pyrimidinone 5'-phosphate reductase: Arcpr_1054. Alternatively: 2,5-Diamino-6-(5-phospho-D-ribosylamino)pyrimidin-4(3H)-one + NADPH + H+ <=> 2,5-Diamino-6-(5-phospho-D-ribitylamino)pyrimidin-4(3H)-one + NADP+ (R09376, EC 1.1.1.302). Catalysed by 2,5-diamino-6-(ribosylamino)-4(3H)-pyrimidinone 5'-phosphate reductase: Arcpr_1054.
Step 3: 2,5-Diamino-6-(5-phospho-D-ribitylamino)pyrimidin-4(3H)-one => 5-Amino-6-(5'-phospho-D-ribitylamino)uracil. Reaction R09377. No gene is listed for this step.
Step 4: 5-Amino-6-(5'-phospho-D-ribitylamino)uracil => 5-Amino-6-(1-D-ribitylamino)uracil. Reaction R07280. No gene is listed for this step.
Step 5: New starting compound: D-Ribulose 5-phosphate => L-3,4-Dihydroxybutan-2-one 4-phosphate. D-Ribulose 5-phosphate <=> L-3,4-Dihydroxybutan-2-one 4-phosphate + Formate (R07281, EC 4.1.99.12). Catalysed by 3,4-dihydroxy 2-butanone 4-phosphate synthase: Arcpr_1274; 3,4-dihydroxy 2-butanone 4-phosphate synthase / GTP cyclohydrolase II: Arcpr_1140.
Step 6: 5-Amino-6-(1-D-ribitylamino)uracil + L-3,4-Dihydroxybutan-2-one 4-phosphate => 6,7-Dimethyl-8-(D-ribityl)lumazine. 5-Amino-6-(1-D-ribitylamino)uracil + L-3,4-Dihydroxybutan-2-one 4-phosphate <=> 6,7-Dimethyl-8-(D-ribityl)lumazine + 2 H2O + Orthophosphate (R04457, EC 2.5.1.78). Catalysed by 6,7-dimethyl-8-ribityllumazine synthase: Arcpr_0527.
Step 7: 6,7-Dimethyl-8-(D-ribityl)lumazine => Riboflavin. 2 6,7-Dimethyl-8-(D-ribityl)lumazine <=> Riboflavin + 5-Amino-6-(1-D-ribitylamino)uracil (R00066, EC 2.5.1.9). Catalysed by riboflavin synthase: Arcpr_0475.
Step 8: Riboflavin => FMN. Reaction R00549. No gene is listed for this step.
Step 9: FMN => FAD. ATP + FMN <=> Diphosphate + FAD (R00161, EC 2.7.7.2). Catalysed by FAD synthetase: Arcpr_1573.

Further reactions
  Riboflavin => FMN. CTP + Riboflavin <=> CDP + FMN (R08574, EC 2.7.1.161). Catalysed by riboflavin kinase, archaea type: Arcpr_1275.
  Dimethylallyl phosphate + Reduced FMN => Prenylated FMNH2. Dimethylallyl phosphate + Reduced FMN <=> Prenylated FMNH2 + Orthophosphate (R11225, EC 2.5.1.129). Catalysed by flavin prenyltransferase: Arcpr_1416.
